Carbohydrate-active enzymes of one genome, by CAZy family (locus or protein name [GenBank protein]).
Glycoside Hydrolases (GH) in 100 proteins; GlycosylTransferases (GT) in 53 proteins; Polysaccharide Lyases (PL) in 6 proteins; Carbohydrate Esterases (CE) in 9 proteins; Carbohydrate-Binding Modules (CBM) in 16 proteins

GH1 (1): JH270_19510 [WDJ21988.1]
GH2 (4): JH270_15260 [WDJ21241.1]; JH270_05390 [WDJ23380.1]; JH270_21930 [WDJ24625.1]; JH270_06355 [WDJ23549.1]
GH3 (8): JH270_14490 [WDJ24522.1]; JH270_20295 [WDJ22127.1]; JH270_15125 (NagZ) [WDJ21216.1]; JH270_06350 [WDJ23548.1]; JH270_15270 (fragment) [WDJ21243.1]; JH270_21870 [WDJ24623.1]; JH270_16160 [WDJ21394.1]; JH270_12870 [WDJ20812.1]
GH5 (4): JH270_00640 [WDJ22549.1]; JH270_00635 [WDJ22548.1]; JH270_12855 [WDJ20809.1]; JH270_00645 [WDJ22550.1]
GH5+CBM2 (1): JH270_03710 [WDJ23081.1]
GH5+CBM63 (1): JH270_03640 [WDJ23070.1]
GH6 (1): JH270_05400 [WDJ24409.1]
GH8 (1): JH270_18400 (BcsZ) [WDJ24571.1]
GH9 (1): JH270_09015 [WDJ24012.1]
GH10 (2): JH270_21925 [WDJ22411.1]; JH270_21940 [WDJ22413.1]
GH12 (2): JH270_04410 [WDJ23205.1]; JH270_04405 [WDJ23204.1]
GH13 (7): JH270_08555 [WDJ23931.1]; JH270_01225 [WDJ22649.1]; JH270_01230 (TreS) [WDJ22650.1]; JH270_04500 [WDJ24398.1]; JH270_02565 (TreY) [WDJ22885.1]; JH270_18055 [WDJ24565.1]; JH270_08585 [WDJ23936.1]
GH15 (3): JH270_21250 [WDJ22298.1]; JH270_05630 [WDJ23422.1]; JH270_16215 [WDJ21405.1]
GH16 (1): JH270_15615 [WDJ21300.1]
GH18 (1): JH270_06365 [WDJ23551.1]
GH19 (1): JH270_19770 [WDJ22029.1]
GH20 (1): JH270_06360 [WDJ23550.1]
GH23 (3): JH270_08050 [WDJ23845.1]; JH270_09375 [WDJ24078.1]; JH270_04275 [WDJ23181.1]
GH23+CBM50 (1): JH270_16750 [WDJ21494.1]
GH24 (1): JH270_16875 [WDJ21513.1]
GH28 (2): JH270_04010 [WDJ23132.1]; JH270_09670 [WDJ24135.1]
GH29 (2): JH270_06370 [WDJ23552.1]; JH270_15265 [WDJ21242.1]
GH30 (2): JH270_17485 [WDJ21622.1]; JH270_16220 [WDJ21406.1]
GH31 (1): JH270_12965 [WDJ20829.1]
GH33 (1): JH270_06325 [WDJ23544.1]
GH35 (3): JH270_08920 [WDJ23994.1]; JH270_12975 [WDJ20830.1]; JH270_06335 [WDJ23546.1]
GH37 (1): JH270_03665 (TreA) [WDJ23074.1]
GH39 (1): JH270_21110 [WDJ22271.1]
GH43 (1): JH270_21960 [WDJ22416.1]
GH43+CBM91 (4): JH270_21620 [WDJ22361.1]; JH270_15680 [WDJ24540.1]; JH270_01305 [WDJ22663.1]; JH270_21865 [WDJ24622.1]
GH51 (1): JH270_15600 [WDJ21297.1]
GH53 (2): JH270_03370 [WDJ23024.1]; JH270_15255 [WDJ21240.1]
GH67 (1): JH270_21850 [WDJ24621.1]
GH73 (1): JH270_11925 (FlgJ) [WDJ20642.1]
GH74 (1): JH270_12985 [WDJ20832.1]
GH77 (1): JH270_02560 [WDJ22884.1]
GH84 (1): JH270_11500 [WDJ20567.1]
GH92 (4): JH270_06340 [WDJ23547.1]; JH270_16200 [WDJ21402.1]; JH270_00370 [WDJ22502.1]; JH270_04585 [WDJ23235.1]
GH94 (1): JH270_21695 [WDJ24618.1]
GH95 (1): JH270_12960 [WDJ20828.1]
GH97 (2): JH270_08570 [WDJ23933.1]; JH270_05385 [WDJ23379.1]
GH103 (2): JH270_04015 (MltB) [WDJ23133.1]; JH270_00030 [WDJ22446.1]
GH113 (1): JH270_18435 [WDJ21792.1]
GH125 (1): JH270_06345 [WDJ24423.1]
GH144 (1): JH270_09980 [WDJ24189.1]
GH146 (1): JH270_08955 [WDJ24000.1]
GH158 (1): JH270_18105 [WDJ21735.1]
GH186 (1): JH270_22095 [WDJ22439.1]
GHnc (6): JH270_10640 [WDJ24306.1]; JH270_15315 [WDJ24536.1]; JH270_08460 [WDJ24453.1]; JH270_18970 [WDJ21889.1]; JH270_16555 (MltG) [WDJ21461.1]; JH270_04020 [WDJ23134.1]
GT1 (2): JH270_08735 [WDJ23963.1]; JH270_20555 [WDJ22173.1]
GT2 (13): JH270_20495 [WDJ22162.1]; JH270_19925 [WDJ22057.1]; JH270_21280 [WDJ22303.1]; JH270_13390 [WDJ20905.1]; JH270_12045 (fragment) [WDJ20665.1]; JH270_19360 [WDJ21959.1]; JH270_18455 [WDJ21795.1]; JH270_08725 [WDJ23961.1]; JH270_06505 [WDJ23578.1]; JH270_18445 [WDJ21793.1]; JH270_03740 (MdoH) [WDJ23087.1]; JH270_18410 (BcsA) [WDJ21788.1]; JH270_18775 [WDJ21854.1]
GT2+GT2 (1): JH270_12055 [WDJ24494.1]
GT2+GTnc (1): JH270_06215 [WDJ23525.1]
GT4 (8): JH270_19500 [WDJ21986.1]; JH270_13355 [WDJ20899.1]; JH270_18815 [WDJ21861.1]; JH270_16965 [WDJ21525.1]; JH270_04595 [WDJ23237.1]; JH270_08670 [WDJ23950.1]; JH270_13360 [WDJ24509.1]; JH270_18835 [WDJ21863.1]
GT5 (1): JH270_02545 (GlgA) [WDJ22881.1]
GT9 (1): JH270_16710 [WDJ21487.1]
GT19 (1): JH270_14710 (LpxB) [WDJ21141.1]
GT20 (2): JH270_05890 (GgpS) [WDJ23470.1]; JH270_05625 (OtsA) [WDJ23421.1]
GT25 (1): JH270_01565 [WDJ22711.1]
GT26 (1): JH270_08695 [WDJ23955.1]
GT28 (1): JH270_18185 (MurG) [WDJ21749.1]
GT30 (1): JH270_04610 (WaaA) [WDJ23240.1]
GT32 (2): JH270_01205 [WDJ22645.1]; JH270_09040 [WDJ24016.1]
GT41 (1): JH270_17440 [WDJ21613.1]
GT51 (4): JH270_06500 (MtgA) [WDJ23577.1]; JH270_05055 [WDJ23317.1]; JH270_16370 (PbpC) [WDJ24550.1]; JH270_06220 (MrcB) [WDJ23526.1]
GT70 (1): JH270_08685 [WDJ23953.1]
GT84+GH189+GH94 (1): JH270_11350 [WDJ20542.1]
GT94 (1): JH270_08675 [WDJ23951.1]
GT119 (2): JH270_18190 (FtsW) [WDJ21750.1]; JH270_03965 (RodA) [WDJ23127.1]
GT121 (2): JH270_19930 [WDJ22058.1]; JH270_04600 [WDJ23238.1]
GTnc (4): JH270_18480 [WDJ21800.1]; JH270_04340 [WDJ23192.1]; JH270_13555 [WDJ20935.1]; JH270_03560 [WDJ23057.1]
PL1 (3): JH270_18635 [WDJ21827.1]; JH270_06770 [WDJ23620.1]; JH270_18630 [WDJ21826.1]
PL3 (1): JH270_15425 [WDJ21266.1]
PL4 (1): JH270_04415 [WDJ23206.1]
PL10 (1): JH270_01110 (PelA) [WDJ22629.1]
CE4 (1): JH270_01980 (PuuE) [WDJ22784.1]
CE8 (2): JH270_01105 [WDJ22628.1]; JH270_09675 [WDJ24136.1]
CE9 (1): JH270_04255 (NagA) [WDJ23178.1]
CE11 (1): JH270_18155 [WDJ21743.1]
CE12 (2): JH270_01330 [WDJ22668.1]; JH270_01270 [WDJ22656.1]
CE20 (2): JH270_21855 [WDJ22400.1]; JH270_12980 [WDJ20831.1]
CBM48+GH13 (5): JH270_02555 (TreZ) [WDJ22883.1]; JH270_02575 (GlgX) [WDJ22887.1]; JH270_01235 (GlgB) [WDJ22651.1]; JH270_02550 [WDJ22882.1]; JH270_05480 (GlgX) [WDJ23395.1]
CBM50 (3): JH270_19960 [WDJ22064.1]; JH270_20140 [WDJ22100.1]; JH270_13200 [WDJ20870.1]
CBMnc (1): JH270_10000 [WDJ24193.1]

The entry described above is Xanthomonas campestris pv. raphani 609.